Butanoate metabolism in Lutispora thermophila DSM 19022
Subsystem of EMBL GEMs Lutispora thermophila DSM 19022, a genome-scale metabolic model of Lutispora thermophila DSM 19022. It holds 4 reactions and 5 genes.
The model file names no subsystems; reactions are grouped by the subsystem or pathway that their identifiers have in BiGG, VMH, KEGG or MetaCyc, so a group may be only a fragment of its pathway.

reaction | equation | compartment | EC | gene rule | PMID
Acetoin dehydrogenase | NADP+ + R Acetoin -> H+ + NADPH + Diacetyl | cytosol | - | WP_084524786.1 | -
Butyrate kinase | ATP + Butyrate (n-C4:0) -> ADP + Butanoyl phosphate | cytosol | 2.7.2.7 | WP_073027215.1 | -
Phosphate butyryltransferase | Butanoyl-CoA + Phosphate <-> CoA + Butanoyl phosphate | cytosol | 2.3.1.19 | WP_073026504.1 or WP_073027218.1 | -
HCO3 equilibration reaction | CO2 + H2O <-> H+ + Bicarbonate | cytosol | 4.2.1.1 | WP_073023447.1 (can also be spontaneous) | -